A KEGG organism pathway
Organism: Pezoporus occidentalis (night parrot) (Eukaryotes > Animals > Birds > Psittaciformes)
Genes are placed on KEGG's reference pathway by orthology. The organism may not use every step.
Only part of this genome's gene assignments is listed here.

Reactions
  3'-Phosphoadenylyl sulfate => Adenylyl sulfate. 3'-Phosphoadenylyl sulfate + H2O <=> Adenylyl sulfate + Orthophosphate (R00508, EC 3.1.3.7). Catalysed by 3'(2'), 5'-bisphosphate nucleotidase: BPNT1 (134157236); Golgi-resident PAP phosphatase: BPNT2 (134171276).

The pathway described above: Sulfur metabolism - Pezoporus occidentalis (night parrot)
KEGG pathway pocc00920
Class: Metabolism > Energy metabolism
